Organism: Nereida ignava. Proteins placed by automatic annotation (unreviewed entries).

Sub-pathway: isopentenyl diphosphate from 1-deoxy-D-xylulose 5-phosphate
Step 1 of 6: 1-deoxy-D-xylulose-5-phosphate reductoisomerase (EC 1.1.1.267). Genes: dxr (NIG5292_00339, A0A0U1NHU4)
  2-C-methyl-D-erythritol 4-phosphate + NADP(+) = 1-deoxy-D-xylulose 5-phosphate + NADPH + H(+) [RHEA:13717]
Step 3 of 6: 4-(cytidine 5'-diphospho)-2-C-methyl-D-erythritol kinase (EC 2.7.1.148). Genes: ispE (NIG5292_01465, A0A0U1NL54)
  4-CDP-2-C-methyl-D-erythritol + ATP = 4-CDP-2-C-methyl-D-erythritol 2-phosphate + ADP + H(+) [RHEA:18437]
Step 4 of 6: 2-C-methyl-D-erythritol 2,4-cyclodiphosphate synthase (EC 4.6.1.12); 2-C-methyl-D-erythritol 4-phosphate cytidylyltransferase (EC 2.7.7.60). Genes: ispDF (NIG5292_00293, A0A0U1NHP9)
  4-CDP-2-C-methyl-D-erythritol 2-phosphate = 2-C-methyl-D-erythritol 2,4-cyclic diphosphate + CMP [RHEA:23864]
  2-C-methyl-D-erythritol 4-phosphate + CTP + H(+) = 4-CDP-2-C-methyl-D-erythritol + diphosphate [RHEA:13429]
Step 5 of 6: (E)-4-hydroxy-3-methylbut-2-enyl-diphosphate synthase (flavodoxin) (EC 1.17.7.3). Genes: ispG (NIG5292_01732, A0A0U1NLS6)
  (2E)-4-hydroxy-3-methylbut-2-enyl diphosphate + oxidized [flavodoxin] + H2O + 2 H(+) = 2-C-methyl-D-erythritol 2,4-cyclic diphosphate + reduced [flavodoxin] [RHEA:43604]
Step 6 of 6: 4-hydroxy-3-methylbut-2-enyl diphosphate reductase (EC 1.17.7.4). Genes: ispH (NIG5292_00974, A0A0U1NKB7)
  dimethylallyl diphosphate + 2 oxidized [2Fe-2S]-[ferredoxin] + H2O = (2E)-4-hydroxy-3-methylbut-2-enyl diphosphate + 2 reduced [2Fe-2S]-[ferredoxin] + 2 H(+) [RHEA:24825]
  isopentenyl diphosphate + 2 oxidized [2Fe-2S]-[ferredoxin] + H2O = (2E)-4-hydroxy-3-methylbut-2-enyl diphosphate + 2 reduced [2Fe-2S]-[ferredoxin] + 2 H(+) [RHEA:24488]

Pathway: isopentenyl diphosphate biosynthesis via DXP pathway (isoprenoid biosynthesis) in Nereida ignava.
